actinobacterium SCGC AAA044-D11 isolate MZLE-42
===============================================

Carbohydrate-active enzymes of this genome, by CAZy family (locus or protein name [GenBank protein]).
Taxonomy ID: 938518
Lineage: cellular organisms; Bacteria; Bacillati; Actinomycetota; Actinomycetes; unclassified Actinomycetes
Glycoside Hydrolases (GH) in 2 proteins; GlycosylTransferases (GT) in 15 proteins; Carbohydrate Esterases (CE) in 3 proteins

GH18
  MCEMZLE42_01117 [CAN2243626.1]
GH25
  MCEMZLE42_00964 [CAN2241822.1]
GT2
  MCEMZLE42_00571 [CAN2237237.1]
  MCEMZLE42_00088 [CAN2231566.1]
  MCEMZLE42_00298 [CAN2234027.1]
  MCEMZLE42_00700 [CAN2238739.1]
  MCEMZLE42_01147 [CAN2243976.1]
GT4
  MCEMZLE42_01290 [CAN2245619.1]
  MCEMZLE42_00855 [CAN2240557.1]
  MCEMZLE42_00773 [CAN2239603.1]
GT28
  MCEMZLE42_00595 [CAN2237519.1]
GT39
  MCEMZLE42_01242 [CAN2245069.1]
GT51
  MCEMZLE42_01398 [CAN2246705.1]
GT119
  MCEMZLE42_00594 [CAN2237507.1]
  MCEMZLE42_00386 [CAN2235025.1]
GTnc
  MCEMZLE42_01325 [CAN2246021.1]
  MCEMZLE42_01326 [CAN2246032.1]
CE9
  MCEMZLE42_01057 (fragment) [CAN2242917.1]
CE14
  MCEMZLE42_00317 [CAN2234256.1]
  MCEMZLE42_00271 [CAN2233703.1]